Carotenoid biosynthesis - Haliangium ochraceum
KEGG pathway hoh00906
Organism: Haliangium ochraceum (Prokaryotes > Bacteria > Myxococcota > Haliangium)
Genes are placed on KEGG's reference pathway by orthology. The organism may not use every step.
Class: Metabolism > Metabolism of terpenoids and polyketides

## Lycopene biosynthesis, geranylgeranyl-PP => lycopene (module M00097, complete in this genome)
Step 1: Geranylgeranyl diphosphate => Prephytoene diphosphate. 2 Geranylgeranyl diphosphate <=> Diphosphate + Prephytoene diphosphate (R02065, EC 2.5.1.32). Catalysed by 15-cis-phytoene synthase: Hoch_2212, Hoch_3404.
Step 2: Prephytoene diphosphate => 15-cis-Phytoene. Prephytoene diphosphate <=> Diphosphate + 15-cis-Phytoene (R04218, EC 2.5.1.32). Catalysed by 15-cis-phytoene synthase: Hoch_2212, Hoch_3404.
Step 3: 15-cis-Phytoene => 15,9'-dicis-Phytofluene. Reaction R09653. No gene is listed for this step.
Step 4: 15,9'-dicis-Phytofluene => 9,15,9'-tricis-zeta-Carotene. Reaction R09654. No gene is listed for this step.
Step 5: 9,15,9'-tricis-zeta-Carotene => 9,9'-dicis-zeta-Carotene. Reaction R09655. No gene is listed for this step.
Step 6: 9,9'-dicis-zeta-Carotene => 7,9,9'-tricis-Neurosporene. Reaction R09656. No gene is listed for this step.
Step 7: 7,9,9'-tricis-Neurosporene => 7,9,7',9'-tetracis-Lycopene. Reaction R09658. No gene is listed for this step.
Step 8: 7,9,7',9'-tetracis-Lycopene => Lycopene. Reaction R07512. No gene is listed for this step.
Step 9: From the product of step 2: 15-cis-Phytoene => all-trans-Phytofluene. 15-cis-Phytoene + Acceptor <=> all-trans-Phytofluene + Reduced acceptor (R09692, EC 1.3.99.28, 1.3.99.29, 1.3.99.31). Catalysed by phytoene desaturase: Hoch_2211.
Step 10: all-trans-Phytofluene => all-trans-zeta-Carotene. all-trans-Phytofluene + Acceptor <=> all-trans-zeta-Carotene + Reduced acceptor (R04787, EC 1.3.99.28, 1.3.99.29, 1.3.99.31). Catalysed by phytoene desaturase: Hoch_2211.
Step 11: all-trans-zeta-Carotene => all-trans-Neurosporene. all-trans-zeta-Carotene + Reduced acceptor + Oxygen <=> all-trans-Neurosporene + 2 H2O + Acceptor (R04798, EC 1.3.99.26, 1.3.99.28, 1.3.99.31). Catalysed by phytoene desaturase: Hoch_2211.
Step 12: all-trans-Neurosporene => Lycopene. all-trans-Neurosporene + Reduced acceptor + Oxygen <=> Lycopene + Acceptor + 2 H2O (R04800, EC 1.3.99.26, 1.3.99.31). Catalysed by phytoene desaturase: Hoch_2211.

## Zeaxanthin biosynthesis, lycopene => beta-carotene => zeaxanthin (module M01045, partly present)
Step 1: Lycopene <=> gamma-Carotene (R05341, EC 5.5.1.19). Catalysed by lycopene beta-cyclase: Hoch_2209.
Step 2: gamma-Carotene <=> beta-Carotene (R03824, EC 5.5.1.19). Catalysed by lycopene beta-cyclase: Hoch_2209.
Step 3: beta-Carotene => beta-Cryptoxanthin. Reaction R07558. No gene is listed for this step.
Step 4: beta-Cryptoxanthin => Zeaxanthin. Reaction R07559. No gene is listed for this step.

## Further reactions
- delta-Carotene <=> alpha-Carotene (R06962, EC 5.5.1.19). Catalysed by lycopene beta-cyclase: Hoch_2209.
- Prephytoene diphosphate => 15-cis-Phytoene. Prephytoene diphosphate <=> all-trans-Phytoene + Diphosphate (R07270, EC 2.5.1.32). Catalysed by 15-cis-phytoene synthase: Hoch_2212, Hoch_3404.
- all-trans-Neurosporene <=> beta-Zeacarotene (R04801, EC 5.5.1.19). Catalysed by lycopene beta-cyclase: Hoch_2209.
- beta-Zeacarotene <=> 7,8-Dihydro-beta-carotene (R07856, EC 5.5.1.19). Catalysed by lycopene beta-cyclase: Hoch_2209.
- gamma-Carotene => Chlorobactene. gamma-Carotene + 2 Acceptor <=> Chlorobactene + 2 Reduced acceptor (R07541, EC 1.3.99.39). Catalysed by carotenoid phi-ring synthase / carotenoid chi-ring synthase: Hoch_2162.
- beta-Carotene => beta-Isorenieratene. beta-Carotene + 2 Acceptor <=> beta-Isorenieratene + 2 Reduced acceptor (R07857, EC 1.3.99.39). Catalysed by carotenoid phi-ring synthase / carotenoid chi-ring synthase: Hoch_2162.
- beta-Isorenieratene => Isorenieratene. beta-Isorenieratene + 2 Acceptor <=> Isorenieratene + 2 Reduced acceptor (R07858, EC 1.3.99.39). Catalysed by carotenoid phi-ring synthase / carotenoid chi-ring synthase: Hoch_2162.

## Modules complete in this genome
- Lycopene biosynthesis, geranylgeranyl-PP => lycopene (M00097)
